maker-scaffold13888-augustus-gene-0.3 targets
Castanea mollissima, PlantRegMap

Genes with the motif in their promoter (1005):
augustus_masked-scaffold00018-abinit-gene-1.9, augustus_masked-scaffold00062-abinit-gene-1.15, augustus_masked-scaffold00070-abinit-gene-0.21, augustus_masked-scaffold00092-abinit-gene-1.15, augustus_masked-scaffold00239-abinit-gene-0.7, augustus_masked-scaffold00307-abinit-gene-0.3, augustus_masked-scaffold00355-abinit-gene-0.0, augustus_masked-scaffold00419-abinit-gene-1.1, augustus_masked-scaffold00521-abinit-gene-0.15, augustus_masked-scaffold00765-abinit-gene-0.3, augustus_masked-scaffold00795-abinit-gene-0.15, augustus_masked-scaffold00812-abinit-gene-0.3, augustus_masked-scaffold00900-abinit-gene-0.11, augustus_masked-scaffold00985-abinit-gene-0.8, augustus_masked-scaffold01070-abinit-gene-0.20, augustus_masked-scaffold01273-abinit-gene-0.0, augustus_masked-scaffold01342-abinit-gene-0.7, augustus_masked-scaffold01757-abinit-gene-0.8, augustus_masked-scaffold01977-abinit-gene-0.3, augustus_masked-scaffold02212-abinit-gene-0.7, augustus_masked-scaffold02218-abinit-gene-0.1, augustus_masked-scaffold02244-abinit-gene-0.3, augustus_masked-scaffold02371-abinit-gene-0.3, augustus_masked-scaffold02466-abinit-gene-0.2, augustus_masked-scaffold02639-abinit-gene-0.0,
augustus_masked-scaffold02643-abinit-gene-0.1, augustus_masked-scaffold02919-abinit-gene-0.0, augustus_masked-scaffold02946-abinit-gene-0.6, augustus_masked-scaffold03229-abinit-gene-0.5, augustus_masked-scaffold03383-abinit-gene-0.3, augustus_masked-scaffold03448-abinit-gene-0.0, augustus_masked-scaffold03448-abinit-gene-0.3, augustus_masked-scaffold03524-abinit-gene-0.8, augustus_masked-scaffold03769-abinit-gene-0.6, augustus_masked-scaffold04486-abinit-gene-0.7, augustus_masked-scaffold04573-abinit-gene-0.0, augustus_masked-scaffold04905-abinit-gene-0.1, augustus_masked-scaffold05172-abinit-gene-0.0, augustus_masked-scaffold05238-abinit-gene-0.0, augustus_masked-scaffold05501-abinit-gene-0.4, augustus_masked-scaffold05623-abinit-gene-0.1, augustus_masked-scaffold05655-abinit-gene-0.5, augustus_masked-scaffold05865-abinit-gene-0.1, augustus_masked-scaffold06016-abinit-gene-0.0, augustus_masked-scaffold06604-abinit-gene-0.0, augustus_masked-scaffold06685-abinit-gene-0.1, augustus_masked-scaffold07269-abinit-gene-0.0, augustus_masked-scaffold07337-abinit-gene-0.0, augustus_masked-scaffold07818-abinit-gene-0.0, augustus_masked-scaffold07974-abinit-gene-0.0,
augustus_masked-scaffold08306-abinit-gene-0.0, augustus_masked-scaffold08733-abinit-gene-0.2, augustus_masked-scaffold08816-abinit-gene-0.3, augustus_masked-scaffold08948-abinit-gene-0.3, augustus_masked-scaffold09155-abinit-gene-0.1, augustus_masked-scaffold09364-abinit-gene-0.1, augustus_masked-scaffold09420-abinit-gene-0.0, augustus_masked-scaffold09728-abinit-gene-0.1, augustus_masked-scaffold09874-abinit-gene-0.3, augustus_masked-scaffold12044-abinit-gene-0.1, augustus_masked-scaffold12062-abinit-gene-0.3, augustus_masked-scaffold13275-abinit-gene-0.0, augustus_masked-scaffold13566-abinit-gene-0.0, augustus_masked-scaffold13577-abinit-gene-0.0, augustus_masked-scaffold14081-abinit-gene-0.2, augustus_masked-scaffold14505-abinit-gene-0.1, augustus_masked-scaffold15004-abinit-gene-0.1, augustus_masked-scaffold15867-abinit-gene-0.0, augustus_masked-scaffold16289-abinit-gene-0.2, augustus_masked-scaffold16333-abinit-gene-0.0, augustus_masked-scaffold16418-abinit-gene-0.1, augustus_masked-scaffold16456-abinit-gene-0.0, augustus_masked-scaffold16526-abinit-gene-0.0, augustus_masked-scaffold16812-abinit-gene-0.0, augustus_masked-scaffold17572-abinit-gene-0.3,
augustus_masked-scaffold19234-abinit-gene-0.1, augustus_masked-scaffold20719-abinit-gene-0.0, augustus_masked-scaffold21893-abinit-gene-0.1, augustus_masked-scaffold22425-abinit-gene-0.0, augustus_masked-scaffold23919-abinit-gene-0.0, augustus_masked-scaffold25367-abinit-gene-0.0, augustus_masked-scaffold27352-abinit-gene-0.0, augustus_masked-scaffold32043-abinit-gene-0.0, augustus_masked-scaffold33800-abinit-gene-0.0, augustus_masked-scaffold33831-abinit-gene-0.1, augustus_masked-scaffold34386-abinit-gene-0.0, augustus_masked-scaffold35687-abinit-gene-0.0, augustus_masked-scaffold35903-abinit-gene-0.0, g10115, g10296, g10457, g10637, g10655, g10716, g10769, g1079, g11070, g11155, g11203, g1129,
g11537, g11544, g11629, g11630, g1168, g11725, g11779, g11802, g11888, g11913, g12317, g1235, g12480, g12483, g12486, g12550, g12589, g1264, g12696, g1272, g12830, g12901, g12910, g12947, g12980,
g13306, g13462, g13507, g13817, g13850, g13854, g1405, g14060, g14371, g14374, g14376, g14718, g14724, g14767, g14822, g14842, g14898, g14899, g14988, g15086, g15247, g15274, g15382, g15511, g15623,
g15696, g15707, g1580, g1605, g16174, g16176, g16208, g1621, g16210, g1635, g164, g1640, g16466, g16522, g16658, g16772, g16776, g16830, g16893, g16895, g16896, g1715, g17169, g17220, g17234,
g17255, g17293, g17387, g17400, g17443, g1752, g17631, g1770, g17886, g17887, g18212, g18282, g18368, g18505, g18729, g18819, g18849, g1891, g18947, g19234, g19315, g19451, g19878, g19918, g20001,
g2017, g20180, g20198, g20537, g20679, g20690, g20717, g2073, g21066, g21387, g21528, g21609, g21680, g2172, g21776, g21837, g21849, g21882, g21974, g22055, g22222, g22223, g22263, g22351, g2241,
g22438, g22447, g22460, g2248, g22499, g22604, g22942, g22952, g23193, g23367, g23411, g23431, g23510, g23578, g23647, g23718, g23757, g23783, g23849, g24015, g24119, g24149, g24212, g24240, g24337,
g24396, g24469, g24491, g24497, g2473, g25069, g25115, g25183, g25198, g25266, g25299, g25329, g25366, g25442, g25490, g25590, g25611, g25623, g25973, g26122, g26151, g26158, g26201, g26253, g26390,
g26752, g26789, g26892, g26948, g27286, g27336, g27400, g27423, g27561, g27562, g27615, g27854, g27940, g27941, g27959, g27998, g28000, g28141, g28162, g28231, g28362, g28531, g28794, g28836, g2909,
g29100, g29168, g2919, g29398, g29409, g29521, g29539, g29660, g29760, g29869, g29872, g2989, g29890, g29930, g30017, g30109, g30182, g3019, g30359, g3039, g30429, g30450, g30488, g30559, g30695,
g30699, g30761, g30849, g30868, g30964, g30983, g31121, g31179, g31192, g31688, g31752, g3176, g32034, g32036, g32349, g32380, g32417, g32458, g32704, g32828, g32917, g32939, g32994, g33161, g33316,
g33319, g33457, g33684, g33719, g33852, g33870, g34006, g34008, g34022, g34065, g3423, g34300, g34371, g34463, g3498, g35147, g35179, g35362, g35390, g35430, g35435, g35526, g35566, g35580, g35772,
g35799, g35851, g35865, g35900, g36016, g3606, g3612, g36216, g36247, g36284, g36314, g36349, g36430, g3675, g36846, g3689, g370, g37118, g37303, g37388, g37490, g37602, g37638, g37910, g37934,
g37972, g38113, g38423, g38439, g38605, g38707, g38709, g38918, g38934, g38956, g39002, g39091, g39334, g39346, g39595, g39596, g39625, g39834, g39882, g3995, g40043, g40243, g40320, g4041, g40417,
g40505, g40622, g40640, g40836, g40882, g40924, g40939, g41217, g41249, g41332, g41378, g41386, g41497, g41562, g41620, g41697, g41760, g41820, g41885, g41896, g41971, g42080, g42128, g42164, g42488,
g42500, g42548, g42562, g42729, g42786, g4291, g43318, g43710, g43825, g43852, g4389, g4392, g43926, g43967, g44003, g44117, g44156, g44194, g44521, g44618, g45092, g45211, g45222, g45224, g45338,
g45520, g45633, g4564, g45702, g45891, g45924, g45991, g461, g46180, g46250, g4626, g46333, g46362, g46670, g46822, g46834, g46920, g46926, g46950, g46955, g47352, g47687, g47884, g47885, g47937,
g48, g48026, g48095, g48161, g48275, g4843, g48501, g4852, g4887, g48959, g49216, g49369, g49378, g49387, g4940, g49625, g497, g4977, g49862, g49901, g49918, g50185, g50225, g50242, g50288,
g50308, g50577, g50777, g50782, g51061, g51278, g51324, g51335, g51457, g51502, g51755, g51788, g51796, g5189, g51974, g51990, g52069, g52230, g52391, g52612, g53040, g53153, g53253, g53298, g53513,
g53661, g53764, g5385, g54004, g54306, g5445, g54567, g54610, g54647, g54800, g54906, g55, g55092, g55242, g55259, g55297, g55528, g5569, g5572, g55730, g55848, g55922, g55991, g56022, g56323,
g56334, g56802, g56851, g56969, g57102, g57148, g57179, g57316, g57361, g57422, g57553, g57876, g57907, g57911, g58035, g58161, g5823, g5829, g58382, g58508, g58696, g5875, g58751, g58801, g58974,
g5910, g59359, g59470, g59502, g59587, g59652, g59681, g59724, g59775, g59779, g59835, g59851, g59887, g599, g60194, g60217, g6022, g60551, g60560, g60740, g60757, g60830, g60891, g60914, g60988,
g61182, g61337, g61562, g61614, g61640, g61693, g61809, g61911, g62176, g62455, g62490, g62495, g62671, g62704, g62745, g62755, g62865, g6292, g6298, g63263, g63356, g63377, g63390, g63447, g63544,
g63973, g63974, g64037, g64053, g64196, g64258, g64261, g64284, g64300, g64324, g64325, g64553, g64570, g64639, g64668, g64702, g64981, g65048, g65223, g65492, g66414, g66477, g66591, g66682, g67150,
g67220, g67311, g6744, g6748, g67708, g67871, g68013, g68051, g68138, g68257, g68522, g68898, g69380, g6968, g69756, g69823, g6984, g69882, g69993, g70116, g70134, g70172, g70189, g7035, g70659,
g70842, g7091, g7111, g71284, g71291, g71344, g71409, g71501, g71526, g7158, g71683, g72478, g72706, g72711, g72986, g7320, g7321, g73489, g7350, g73564, g73601, g7361, g7363, g73810, g74133,
g75091, g75153, g75601, g76066, g7625, g76367, g76429, g76736, g76936, g7704, g77446, g77938, g77968, g7831, g7850, g78582, g78583, g78881, g79158, g7965, g7972, g79799, g7982, g79915, g800,
g80207, g80319, g8117, g814, g8166, g8188, g8350, g8365, g8393, g849, g8559, g8633, g8688, g8789, g8790, g8795, g8796, g8967, g9021, g9050, g9078, g9240, g943, g9590, g9604,
g9677, g9686, g9763, g9909, maker-scaffold00011-augustus-gene-1.33, maker-scaffold00033-snap-gene-2.11, maker-scaffold00040-snap-gene-2.16, maker-scaffold00042-snap-gene-1.42, maker-scaffold00060-snap-gene-0.43, maker-scaffold00065-snap-gene-1.31, maker-scaffold00072-augustus-gene-0.19, maker-scaffold00085-augustus-gene-1.40, maker-scaffold00133-snap-gene-1.27, maker-scaffold00134-augustus-gene-1.24, maker-scaffold00135-snap-gene-1.37, maker-scaffold00173-snap-gene-0.44, maker-scaffold00180-augustus-gene-1.13, maker-scaffold00198-snap-gene-0.52, maker-scaffold00199-snap-gene-1.22, maker-scaffold00217-augustus-gene-0.29, maker-scaffold00245-snap-gene-0.29, maker-scaffold00263-augustus-gene-0.31, maker-scaffold00281-snap-gene-0.36, maker-scaffold00323-snap-gene-1.18, maker-scaffold00367-augustus-gene-1.19,
maker-scaffold00391-snap-gene-0.47, maker-scaffold00410-snap-gene-0.59, maker-scaffold00435-augustus-gene-0.38, maker-scaffold00436-snap-gene-1.9, maker-scaffold00460-snap-gene-1.14, maker-scaffold00483-snap-gene-0.33, maker-scaffold00568-snap-gene-0.19, maker-scaffold00569-augustus-gene-1.14, maker-scaffold00590-snap-gene-0.40, maker-scaffold00616-augustus-gene-0.46, maker-scaffold00637-augustus-gene-0.42, maker-scaffold00673-snap-gene-0.34, maker-scaffold00679-augustus-gene-0.45, maker-scaffold00699-snap-gene-0.59, maker-scaffold00701-augustus-gene-0.20, maker-scaffold00725-snap-gene-0.48, maker-scaffold00796-augustus-gene-0.43, maker-scaffold00806-snap-gene-0.58, maker-scaffold00834-snap-gene-0.40, maker-scaffold00834-snap-gene-0.41, maker-scaffold00851-snap-gene-0.51, maker-scaffold00890-snap-gene-0.39, maker-scaffold00915-augustus-gene-0.27, maker-scaffold00935-snap-gene-0.33, maker-scaffold01025-augustus-gene-0.33,
maker-scaffold01035-augustus-gene-0.32, maker-scaffold01058-snap-gene-1.15, maker-scaffold01058-snap-gene-1.16, maker-scaffold01089-augustus-gene-0.34, maker-scaffold01092-snap-gene-0.48, maker-scaffold01154-augustus-gene-0.37, maker-scaffold01162-augustus-gene-0.22, maker-scaffold01177-snap-gene-0.42, maker-scaffold01222-snap-gene-0.46, maker-scaffold01273-snap-gene-0.34, maker-scaffold01276-augustus-gene-0.31, maker-scaffold01341-snap-gene-0.49, maker-scaffold01385-augustus-gene-0.31, maker-scaffold01398-snap-gene-0.39, maker-scaffold01468-snap-gene-0.45, maker-scaffold01542-snap-gene-0.52, maker-scaffold01761-augustus-gene-0.25, maker-scaffold01925-snap-gene-0.31, maker-scaffold02003-augustus-gene-0.24, maker-scaffold02023-augustus-gene-0.32, maker-scaffold02041-augustus-gene-0.35, maker-scaffold02143-snap-gene-0.30, maker-scaffold02154-augustus-gene-0.20, maker-scaffold02364-augustus-gene-0.25, maker-scaffold02368-augustus-gene-0.27,
maker-scaffold02435-snap-gene-0.21, maker-scaffold02505-augustus-gene-0.20, maker-scaffold02543-augustus-gene-0.29, maker-scaffold02581-augustus-gene-0.30, maker-scaffold02605-snap-gene-0.22, maker-scaffold02639-snap-gene-0.16, maker-scaffold02644-augustus-gene-0.35, maker-scaffold02732-snap-gene-0.20, maker-scaffold02812-snap-gene-0.33, maker-scaffold02824-augustus-gene-0.21, maker-scaffold02908-snap-gene-0.27, maker-scaffold03016-augustus-gene-0.17, maker-scaffold03163-augustus-gene-0.14, maker-scaffold03256-augustus-gene-0.24, maker-scaffold03299-snap-gene-0.26, maker-scaffold03351-augustus-gene-0.24, maker-scaffold03369-snap-gene-0.27, maker-scaffold03397-augustus-gene-0.19, maker-scaffold03445-augustus-gene-0.20, maker-scaffold03491-augustus-gene-0.25, maker-scaffold03535-snap-gene-0.27, maker-scaffold03640-snap-gene-0.23, maker-scaffold03649-snap-gene-0.21, maker-scaffold03683-augustus-gene-0.24, maker-scaffold03723-augustus-gene-0.12,
maker-scaffold03776-snap-gene-0.20, maker-scaffold03880-snap-gene-0.33, maker-scaffold03957-snap-gene-0.30, maker-scaffold04009-snap-gene-0.9, maker-scaffold04063-snap-gene-0.28, maker-scaffold04100-augustus-gene-0.17, maker-scaffold04191-augustus-gene-0.19, maker-scaffold04325-augustus-gene-0.6, maker-scaffold04383-snap-gene-0.13, maker-scaffold04394-snap-gene-0.13, maker-scaffold04832-snap-gene-0.20, maker-scaffold04977-augustus-gene-0.13, maker-scaffold05264-snap-gene-0.16, maker-scaffold05313-augustus-gene-0.14, maker-scaffold05337-augustus-gene-0.13, maker-scaffold05399-augustus-gene-0.9, maker-scaffold05428-snap-gene-0.21, maker-scaffold05595-snap-gene-0.13, maker-scaffold05662-snap-gene-0.17, maker-scaffold05758-augustus-gene-0.14, maker-scaffold05820-snap-gene-0.13, maker-scaffold05863-augustus-gene-0.15, maker-scaffold05892-augustus-gene-0.15, maker-scaffold06008-snap-gene-0.20, maker-scaffold06260-snap-gene-0.10,
maker-scaffold06413-augustus-gene-0.8, maker-scaffold06427-augustus-gene-0.16, maker-scaffold06585-snap-gene-0.10, maker-scaffold06665-augustus-gene-0.12, maker-scaffold06956-snap-gene-0.14, maker-scaffold07101-augustus-gene-0.14, maker-scaffold07184-snap-gene-0.12, maker-scaffold07190-snap-gene-0.16, maker-scaffold07400-augustus-gene-0.4, maker-scaffold07559-snap-gene-0.17, maker-scaffold07939-snap-gene-0.15, maker-scaffold07974-augustus-gene-0.6, maker-scaffold08022-snap-gene-0.10, maker-scaffold08261-snap-gene-0.13, maker-scaffold08404-snap-gene-0.14, maker-scaffold08587-augustus-gene-0.10, maker-scaffold08602-snap-gene-0.13, maker-scaffold08608-snap-gene-0.18, maker-scaffold08676-snap-gene-0.16, maker-scaffold08721-snap-gene-0.13, maker-scaffold08734-augustus-gene-0.10, maker-scaffold08761-snap-gene-0.14, maker-scaffold08788-augustus-gene-0.4, maker-scaffold09164-snap-gene-0.14, maker-scaffold09177-augustus-gene-0.7,
maker-scaffold09361-snap-gene-0.6, maker-scaffold09697-snap-gene-0.20, maker-scaffold09806-augustus-gene-0.16, maker-scaffold10073-snap-gene-0.11, maker-scaffold10497-augustus-gene-0.7, maker-scaffold10771-augustus-gene-0.7, maker-scaffold10906-augustus-gene-0.5, maker-scaffold11086-augustus-gene-0.10, maker-scaffold11217-snap-gene-0.11, maker-scaffold11423-snap-gene-0.12, maker-scaffold11678-snap-gene-0.11, maker-scaffold11717-augustus-gene-0.6, maker-scaffold11909-snap-gene-0.9, maker-scaffold11977-snap-gene-0.9, maker-scaffold12229-augustus-gene-0.6, maker-scaffold12250-augustus-gene-0.10, maker-scaffold12262-augustus-gene-0.8, maker-scaffold12496-snap-gene-0.5, maker-scaffold12508-snap-gene-0.8, maker-scaffold13052-augustus-gene-0.10, maker-scaffold13116-snap-gene-0.10, maker-scaffold13480-augustus-gene-0.8, maker-scaffold13778-augustus-gene-0.4, maker-scaffold13887-snap-gene-0.3, maker-scaffold14206-augustus-gene-0.3,
maker-scaffold14432-snap-gene-0.9, maker-scaffold14511-augustus-gene-0.3, maker-scaffold14667-snap-gene-0.5, maker-scaffold14966-snap-gene-0.10, maker-scaffold14996-snap-gene-0.9, maker-scaffold15087-augustus-gene-0.7, maker-scaffold15247-augustus-gene-0.6, maker-scaffold15284-augustus-gene-0.6, maker-scaffold15365-augustus-gene-0.5, maker-scaffold15772-augustus-gene-0.2, maker-scaffold15901-snap-gene-0.6, maker-scaffold16038-snap-gene-0.3, maker-scaffold16445-augustus-gene-0.1, maker-scaffold16806-augustus-gene-0.5, maker-scaffold18425-snap-gene-0.4, maker-scaffold19385-snap-gene-0.5, maker-scaffold19597-snap-gene-0.4, maker-scaffold19766-augustus-gene-0.3, maker-scaffold21800-snap-gene-0.3, maker-scaffold23015-augustus-gene-0.1, maker-scaffold23214-snap-gene-0.4, maker-scaffold23229-augustus-gene-0.1, maker-scaffold23446-snap-gene-0.3, maker-scaffold23871-snap-gene-0.2, maker-scaffold24023-snap-gene-0.2,
maker-scaffold25212-snap-gene-0.4, maker-scaffold25766-augustus-gene-0.5, maker-scaffold25852-snap-gene-0.3, maker-scaffold29441-augustus-gene-0.3, maker-scaffold30172-snap-gene-0.4, maker-scaffold40854-augustus-gene-0.2, snap_masked-scaffold00150-abinit-gene-0.19, snap_masked-scaffold00298-abinit-gene-0.30, snap_masked-scaffold01586-abinit-gene-0.26, snap_masked-scaffold01650-abinit-gene-0.17, snap_masked-scaffold01951-abinit-gene-0.23, snap_masked-scaffold02129-abinit-gene-0.9, snap_masked-scaffold02296-abinit-gene-0.13, snap_masked-scaffold02654-abinit-gene-0.27, snap_masked-scaffold02946-abinit-gene-0.12, snap_masked-scaffold03151-abinit-gene-0.18, snap_masked-scaffold03295-abinit-gene-0.16, snap_masked-scaffold04377-abinit-gene-0.18, snap_masked-scaffold04413-abinit-gene-0.17, snap_masked-scaffold04984-abinit-gene-0.6, snap_masked-scaffold05985-abinit-gene-0.12, snap_masked-scaffold06670-abinit-gene-0.13, snap_masked-scaffold06883-abinit-gene-0.5, snap_masked-scaffold07251-abinit-gene-0.5, snap_masked-scaffold09001-abinit-gene-0.7,
snap_masked-scaffold09189-abinit-gene-0.11, snap_masked-scaffold09964-abinit-gene-0.5, snap_masked-scaffold14083-abinit-gene-0.2, snap_masked-scaffold16812-abinit-gene-0.7, snap_masked-scaffold28298-abinit-gene-0.1
